Organism: Solanum lycopersicum
Source: MapMan bin assignment (MapMan store resource 539)

Aminotransferase (1):
- LOC101244469 (aminotransferase)

Decarboxylase (5):
- LOC101251901 (tryptophan decarboxylase TDC1)
- LOC101263431 (tryptophan decarboxylase TDC1-like)
- Solyc03g044120
- Solyc03g045020
- Solyc09g064430

Tyrosine (11):
LOC101249935, LOC101250231, LOC101252470, LOC101252525, LOC101254443, LOC101264863, LOC101266674, LOC543605, Solyc01g102660, Solyc04g014730, Solyc12g096240

MapMan bin: Amino acid metabolism > amino acid degradation > aromatic amino acids
Identifier: 4.6.8
Parent bin: Amino acid metabolism > amino acid degradation
Child terms with annotated genes: Amino acid metabolism > amino acid degradation > aromatic amino acids > aromatic-amino-acid aminotransferase (1); Amino acid metabolism > amino acid degradation > aromatic amino acids > aromatic amino acid decarboxylase (5); Amino acid metabolism > amino acid degradation > aromatic amino acids > tyrosine (11)
